Pathway: beta-Lactam resistance - Pectobacterium versatile
KEGG pathway pvz01501
Organism: Pectobacterium versatile (Prokaryotes > Bacteria > Enterobacteria > Pectobacterium)
Projected from a reference pathway through KEGG orthologs, so not all of it need apply to this organism.
Class: Human Diseases > Drug resistance: antimicrobial

Interactions and regulation (reference wiring, genes placed by orthology):
- ompF activates beta-Lactam antibiotics.
- beta-Lactam antibiotics inhibits mrcA, pbpA, ftsI and the complex of acrB + acrA + tolC/OA04_04830 [tolC].
- beta-Lactam antibiotics indirectly activates ampG and mppA group (mppA, oppA1, oppA2, oppB, oppC, oppD, oppF, OA04_18870 [oppA]).
- mppA group indirectly activates nagZ.
- ampG indirectly activates nagZ.

Genes:
- nagZ (OA04_17560): beta-hexosaminidase [K01207; EC 3.2.1.52]
- acrA (OA04_12190): Acriflavine resistance protein A [K03585]
- ftsI (OA04_38640): peptidoglycan synthetase [K03587; EC 3.4.16.4]
- mrcA (OA04_41510): peptidoglycan synthetase [K05366; EC 2.4.99.28, 3.4.16.4]
- pbpA (OA04_13570): Penicillin-binding protein PBP2 [K05515; EC 3.4.16.4]
- ampG (OA04_11910): muropeptide transporter [K08218]
- ompF (OA04_24830): outer membrane porin F [K09476]
- oppF (OA04_22680): oligopeptide transport ATP-binding protein [K10823]
- tolC (OA04_03710): outer membrane channel protein [K12340]
- OA04_04830: Outer membrane efflux family protein [K12340]
- OA04_18870: periplasmic oligopeptide-binding protein [K15580]
- mppA (OA04_19470): periplasmic murein peptide-binding protein [K15580]
- oppA1 (OA04_22720): periplasmic oligopeptide-binding protein [K15580]
- oppA2 (OA04_22730): periplasmic oligopeptide-binding protein [K15580]
- oppB (OA04_22710): oligopeptide transporter permease [K15581]
- oppC (OA04_22700): oligopeptide transport system permease [K15582]
- oppD (OA04_22690): oligopeptide transporter ATP-binding protein [K15583]
- acrB (OA04_12180): acriflavin resistance protein B [K18138]
